Organism: Rattus norvegicus (translated from human by orthology)
Evidence: text mining, prediction, high-throughput screens or automatic expansion of pathway diagrams; not curated as such by hand

Text-mined or predicted regulation:
- Transcription factors without a cited paper, each regulates transcription of [this gene product]: A0A8I5ZMQ8, Fos, Mitf, Tal1 [PAZAR, DoRothEA confidence D]

Target: Col6a6
Identifier: D3ZL10